Glycogen biosynthesis in Xylona heveae TC161

Class: Glycan biosynthesis. Proteins placed by automatic annotation (unreviewed entries).

Member: glycogen(starch) synthase (EC 2.4.1.11). Genes: L228DRAFT_240754 (A0A165ABC7)
  [(1->4)-alpha-D-glucosyl](n) + UDP-alpha-D-glucose = [(1->4)-alpha-D-glucosyl](n+1) + UDP + H(+) [RHEA:18549]
Member: H(+)-transporting two-sector ATPase (EC 7.1.2.2). Genes: L228DRAFT_253805 (A0A165AJW8)
  ATP + H2O + 4 H(+)(in) = ADP + phosphate + 5 H(+)(out) [RHEA:57720]
